Lipoprotein biosynthesis (signal peptide cleavage) in Turicimonas muris

Class: Protein modification. Proteins placed by automatic annotation (unreviewed entries).

Other members. Genes: lspA (ADH67_01045, A0A227KQX3)
